Solute transport > carrier-mediated transport > TOC superfamily
Petunia axillaris, MapMan bin assignment (PLAZA 5.0)

Identifier: 24.2.6
Parent bin: Solute transport > carrier-mediated transport
Child terms with annotated genes: Solute transport > carrier-mediated transport > TOC superfamily > sugar efflux transporter (SWEET) (41); Solute transport > carrier-mediated transport > TOC superfamily > transport protein (TSUP) (10); Solute transport > carrier-mediated transport > TOC superfamily > transport protein (NiCoT) (2)

Solute transport > carrier-mediated transport > TOC superfamily > sugar efflux transporter (SWEET) (41):
Peaxi162Scf00037g01417 Peaxi162Scf00263g00156 Peaxi162Scf00051g00211 Peaxi162Scf00128g01632 Peaxi162Scf00386g00924 Peaxi162Scf00516g00126 Peaxi162Scf00516g00124 Peaxi162Scf00074g00434 Peaxi162Scf00909g00223 Peaxi162Scf00263g01423 Peaxi162Scf00647g00518 Peaxi162Scf01337g00018 Peaxi162Scf01064g00253 Peaxi162Scf00033g00610 Peaxi162Scf00516g00122 Peaxi162Scf00037g01416 Peaxi162Scf00028g00063 Peaxi162Scf00516g00033 Peaxi162Scf00689g00339 Peaxi162Scf00516g00125 Peaxi162Scf00102g01855 Peaxi162Scf00516g00025 Peaxi162Scf00516g00012 Peaxi162Scf00899g00310 Peaxi162Scf01051g00019
Peaxi162Scf00904g00131 Peaxi162Scf00303g00004 Peaxi162Scf00263g00161 Peaxi162Scf00358g01310 Peaxi162Scf00011g01421 Peaxi162Scf00255g00006 Peaxi162Scf00067g00107 Peaxi162Scf01039g00027 Peaxi162Scf00691g00121 Peaxi162Scf00502g00058 Peaxi162Scf00471g01110 Peaxi162Scf00691g00119 Peaxi162Scf00111g01241 Peaxi162Scf00017g02829 Peaxi162Scf04054g00001 Peaxi162Scf00129g01027

Solute transport > carrier-mediated transport > TOC superfamily > transport protein (TSUP) (10):
Peaxi162Scf00015g00036, Peaxi162Scf00034g00069, Peaxi162Scf00082g01316, Peaxi162Scf00110g00104, Peaxi162Scf00185g00816, Peaxi162Scf00276g00413, Peaxi162Scf00500g00714, Peaxi162Scf00515g00431, Peaxi162Scf00523g00026, Peaxi162Scf00781g00031

Solute transport > carrier-mediated transport > TOC superfamily > transport protein (NiCoT) (2):
Peaxi162Scf00045g01446, Peaxi162Scf00362g00628
